Pentose phosphate pathway - Sphingomonas abietis
KEGG pathway sabi00030
Organism: Sphingomonas abietis (Prokaryotes > Bacteria > Alphaproteobacteria > Sphingomonas)
Derived from the reference map by orthology, which does not show that the pathway is active here.
Class: Metabolism > Carbohydrate metabolism

[Pentose phosphate pathway (Pentose phosphate cycle) (module M00004, complete in this genome)]
(1) beta-D-Glucose 6-phosphate => D-Glucono-1,5-lactone 6-phosphate. beta-D-Glucose 6-phosphate + NADP+ <=> D-Glucono-1,5-lactone 6-phosphate + NADPH + H+ (R02736, EC 1.1.1.363, 1.1.1.49). Catalysed by glucose-6-phosphate 1-dehydrogenase: zwf (PBT88_17285), zwf (PBT88_20830). Alternatively: beta-D-Glucose 6-phosphate + NAD+ <=> D-Glucono-1,5-lactone 6-phosphate + NADH + H+ (R10907, EC 1.1.1.363). Catalysed by glucose-6-phosphate 1-dehydrogenase: zwf.
(2) D-Glucono-1,5-lactone 6-phosphate => 6-Phospho-D-gluconate. D-Glucono-1,5-lactone 6-phosphate + H2O <=> 6-Phospho-D-gluconate (R02035, EC 3.1.1.31). Catalysed by 6-phosphogluconolactonase: pgl (PBT88_20825).
(3) 6-Phospho-D-gluconate => D-Ribulose 5-phosphate. 6-Phospho-D-gluconate + NADP+ <=> D-Ribulose 5-phosphate + CO2 + NADPH + H+ (R01528, EC 1.1.1.44). Catalysed by 6-phosphogluconate dehydrogenase: gnd (PBT88_17280). Alternatively: 6-Phospho-D-gluconate + NAD+ <=> D-Ribulose 5-phosphate + CO2 + NADH + H+ (R10221, EC 1.1.1.343). Catalysed by 6-phosphogluconate dehydrogenase: gnd.
(4) D-Ribulose 5-phosphate <=> D-Xylulose 5-phosphate (R01529, EC 5.1.3.1). Catalysed by ribulose-phosphate 3-epimerase: rpe (PBT88_20545).
(5) From the product of step 3: D-Ribulose 5-phosphate <=> D-Ribose 5-phosphate. D-Ribose 5-phosphate <=> D-Ribulose 5-phosphate (R01056, EC 5.3.1.6). Catalysed by ribose 5-phosphate isomerase A: rpiA (PBT88_17265); ribose 5-phosphate isomerase B: rpiB (PBT88_05170).
(6) D-Ribose 5-phosphate + D-Xylulose 5-phosphate <=> Sedoheptulose 7-phosphate + D-Glyceraldehyde 3-phosphate. Sedoheptulose 7-phosphate + D-Glyceraldehyde 3-phosphate <=> D-Ribose 5-phosphate + D-Xylulose 5-phosphate (R01641, EC 2.2.1.1). Catalysed by transketolase: tkt (PBT88_17270).
(7) Sedoheptulose 7-phosphate + D-Glyceraldehyde 3-phosphate <=> D-Erythrose 4-phosphate + D-Fructose 6-phosphate (R08575, EC 2.2.1.2). Catalysed by transaldolase / glucose-6-phosphate isomerase: PBT88_17275.
(8) D-Erythrose 4-phosphate + D-Xylulose 5-phosphate <=> D-Fructose 6-phosphate + D-Glyceraldehyde 3-phosphate. D-Fructose 6-phosphate + D-Glyceraldehyde 3-phosphate <=> D-Erythrose 4-phosphate + D-Xylulose 5-phosphate (R01067, EC 2.2.1.1). Catalysed by transketolase: tkt.
(9) D-Fructose 6-phosphate <=> alpha-D-Glucose 6-phosphate. alpha-D-Glucose 6-phosphate <=> D-Fructose 6-phosphate (R13199, EC 5.3.1.9). Catalysed by transaldolase / glucose-6-phosphate isomerase: PBT88_17275.
(10) alpha-D-Glucose 6-phosphate <=> beta-D-Glucose 6-phosphate (R02739, EC 5.3.1.9). Catalysed by transaldolase / glucose-6-phosphate isomerase: PBT88_17275.

[Entner-Doudoroff pathway, glucose-6P => glyceraldehyde-3P + pyruvate (module M00008, complete in this genome)]
(1) beta-D-Glucose 6-phosphate => D-Glucono-1,5-lactone 6-phosphate. Reaction R02736 (zwf), as in step 1 of module M00004.
(2) D-Glucono-1,5-lactone 6-phosphate => 6-Phospho-D-gluconate. Reaction R02035 (pgl), as in step 2 of module M00004.
(3) 6-Phospho-D-gluconate => 2-Dehydro-3-deoxy-6-phospho-D-gluconate. 6-Phospho-D-gluconate <=> 2-Dehydro-3-deoxy-6-phospho-D-gluconate + H2O (R02036, EC 4.2.1.12). Catalysed by phosphogluconate dehydratase: edd (PBT88_20820).
(4) 2-Dehydro-3-deoxy-6-phospho-D-gluconate <=> D-Glyceraldehyde 3-phosphate + Pyruvate (R05605, EC 4.1.2.14). Catalysed by 2-dehydro-3-deoxyphosphogluconate aldolase / (4S)-4-hydroxy-2-oxoglutarate aldolase: eda (PBT88_03195).

[Further reactions]
  D-Fructose 1,6-bisphosphate <=> D-Glyceraldehyde 3-phosphate. D-Fructose 1,6-bisphosphate <=> Glycerone phosphate + D-Glyceraldehyde 3-phosphate (R01068, EC 4.1.2.13). Catalysed by fructose-bisphosphate aldolase, class I: PBT88_05770.
  D-Ribose 5-phosphate <=> 5-Phospho-alpha-D-ribose 1-diphosphate. ATP + D-Ribose 5-phosphate <=> AMP + 5-Phospho-alpha-D-ribose 1-diphosphate (R01049, EC 2.7.6.1). Catalysed by ribose-phosphate pyrophosphokinase: PBT88_00390.
  D-Xylulose 5-phosphate => D-Glyceraldehyde 3-phosphate. D-Xylulose 5-phosphate + Orthophosphate <=> Acetyl phosphate + D-Glyceraldehyde 3-phosphate + H2O (R01621, EC 4.1.2.9). Catalysed by xylulose-5-phosphate/fructose-6-phosphate phosphoketolase: PBT88_09310, PBT88_10670, PBT88_14075.
  D-Fructose 1,6-bisphosphate => D-Fructose 6-phosphate. D-Fructose 1,6-bisphosphate + H2O <=> D-Fructose 6-phosphate + Orthophosphate (R00762, EC 3.1.3.11). Catalysed by fructose-1,6-bisphosphatase II / sedoheptulose-1,7-bisphosphatase: glpX (PBT88_01250).
  alpha-D-Glucose 6-phosphate <=> beta-D-Fructose 6-phosphate (R02740, EC 5.3.1.9). Catalysed by transaldolase / glucose-6-phosphate isomerase: PBT88_17275.
  D-Gluconic acid => 6-Phospho-D-gluconate. ATP + D-Gluconic acid <=> ADP + 6-Phospho-D-gluconate (R01737, EC 2.7.1.12). Catalysed by gluconokinase: PBT88_04590.
  D-Glucose => D-Glucono-1,5-lactone. D-Glucose + Quinone <=> D-Glucono-1,5-lactone + Hydroquinone (R00305, EC 1.1.5.9). Catalysed by glucose dehydrogenase: PBT88_07750, PBT88_14150, PBT88_14265.
  D-Ribose <=> D-Ribose 5-phosphate. ATP + D-Ribose <=> ADP + D-Ribose 5-phosphate (R01051, EC 2.7.1.15). Catalysed by ribokinase: PBT88_17645.
  Deoxyribose <=> 2-Deoxy-D-ribose 5-phosphate. 2-Deoxy-D-ribose 5-phosphate + ADP <=> Deoxyribose + ATP (R02750, EC 2.7.1.15). Catalysed by ribokinase: PBT88_17645.
  D-Glucose => D-Glucono-1,5-lactone. D-Glucose + Ubiquinone <=> D-Glucono-1,5-lactone + Ubiquinol (R06620, EC 1.1.5.2). Catalysed by quinoprotein glucose dehydrogenase: PBT88_06700, PBT88_07855, PBT88_14125, PBT88_15290.

[Modules complete in this genome]
  Pentose phosphate pathway (Pentose phosphate cycle) (M00004)
  PRPP biosynthesis, ribose-5P => PRPP (M00005)
  Pentose phosphate pathway, oxidative phase, glucose-6P => ribulose-5P (M00006)
  Pentose phosphate pathway, non-oxidative phase, fructose-6P => ribose-5P (M00007)
  Entner-Doudoroff pathway, glucose-6P => glyceraldehyde-3P + pyruvate (M00008)
